# Campylobacter jejuni RM1221

Carbohydrate-active enzymes of this genome, by CAZy family (locus or protein name [GenBank protein]).
Taxonomy ID: 195099
Lineage: cellular organisms; Bacteria; Pseudomonadati; Campylobacterota; Epsilonproteobacteria; Campylobacterales; Campylobacteraceae; Campylobacter; Campylobacter jejuni
Glycoside Hydrolases (GH) in 3 proteins; GlycosylTransferases (GT) in 22 proteins; Carbohydrate Esterases (CE) in 1 proteins; Carbohydrate-Binding Modules (CBM) in 1 proteins

GH23
  CJE0930 [AAW35267.1]
GH23+CBM50
  CJE0748 [AAW34541.1]
GHnc
  CJE1703 [AAW36133.1]
GT2
  CJE1280 [AAW35602.1]
  CJE1270 [AAW35592.1]
  CJE1282 [AAW35604.1]
  CJE1279 [AAW35601.1]
  CJE1278 [AAW35600.1]
GT2+GT2
  CJE1277 [AAW35599.1]
GT4
  CJE1615 [AAW36048.1]
  CJE1269 [AAW35591.1]
  CJE1267 [AAW35589.1]
  CJE1271 [AAW35593.1]
GT9
  CJE1283 [AAW35605.1]
  CJE1275 [AAW35597.1]
GT19
  CJE0336 (LpxB) [AAW34926.1]
GT25
  CJE1284 [AAW35606.1]
GT28
  CJE1183 (MurG) [AAW35508.1]
GT30
  CJE0807 [AAW34592.1]
GT51
  CJE0615 (PbpA) [AAW35872.1]
GT66
  CJE1268 (PglB) [AAW35590.1]
GT107+GT107
  CJE1601 (KpsC) [AAW36034.1]
GT119
  CJE1417 [AAW35736.1]
  CJE1182 [AAW35507.1]
GTnc
  CJE1507 [AAW35947.1]
CE11
  CJE0127 (LpxC) [AAW34722.1]